AMP biosynthesis via de novo pathway in Albidovulum aquaemixtae

Class: Purine metabolism. Proteins placed by automatic annotation (unreviewed entries).

Sub-pathway: AMP from IMP
Step 1 of 2: adenylosuccinate synthase (EC 6.3.4.4). Genes: purA (DEA8626_00258, A0A2R8B2E3)
  IMP + L-aspartate + GTP = N(6)-(1,2-dicarboxyethyl)-AMP + GDP + phosphate + 2 H(+) [RHEA:15753]
Step 2 of 2: adenylosuccinate lyase (EC 4.3.2.2). Genes: purB (DEA8626_01116, A0A2R8B508)
  (2S)-2-[5-amino-1-(5-phospho-beta-D-ribosyl)imidazole-4-carboxamido]succinate = 5-amino-1-(5-phospho-beta-D-ribosyl)imidazole-4-carboxamide + fumarate [RHEA:23920]
  N(6)-(1,2-dicarboxyethyl)-AMP = fumarate + AMP [RHEA:16853]
